Organism: Sequoiadendron giganteum
Source: MapMan bin assignment (PLAZA 5.0)

Genes assigned to this bin (3):
- SEGI_04196
- SEGI_35126
- SEGI_36740

MapMan bin: Protein translocation > chloroplast > outer envelope insertion system > chaperone (AKR2)
Identifier: 23.1.1.1
Parent bin: Protein translocation > chloroplast > outer envelope insertion system
